AGORA2 Ralstonia pickettii 52: Unassigned
Organism: Ralstonia pickettii 52
5 reactions and 7 genes.

1. Propanoate:CoA ligase (AMP-forming) irreversible (r0318i)
   ATP + proton + Propionate => Propinol adenylate + Diphosphate  (cytosol)
   Genes: C0Q88_RS11845 or C0Q88_RS13065 or C0Q88_RS14320 or C0Q88_RS24735

2. Propinol Adenylate:Coa Ligase (AMP-Forming) Ec:6.2.1.17 Ec:6.2.1.1 (r0220)
   Propinol adenylate + Coenzyme A <=> AMP + proton + Propanoyl-CoA  (cytosol)
   Genes: C0Q88_RS24735 or C0Q88_RS14320 or C0Q88_RS13065 or C0Q88_RS11845

3. ATP:(R)-Glycerate 3-Phosphotransferase Ec:2.7.1.31 (r0339)
   ATP + D-glycerate => 3-Phospho-D-glycerate + ADP + proton  (cytosol)
   Genes: C0Q88_RS00825 or C0Q88_RS04545

4. Isocitrate:NADP+ Oxidoreductase (Decarboxylating) Ec:1.1.1.42 (r0422)
   Isocitrate + Nicotinamide adenine dinucleotide phosphate <=> oxalatosuccinate(3-) + proton + Nicotinamide adenine dinucleotide phosphate - reduced  (cytosol)
   Genes: C0Q88_RS17645

5. Oxalosuccinate:NADP+ Oxidoreductase (Decarboxylating) Ec:1.1.1.42 (r0082)
   oxalatosuccinate(3-) + proton => 2-Oxoglutarate + Carbon dioxide  (cytosol)
   Genes: C0Q88_RS17645